Ligand: ADGRB1
Organism: Equus caballus

Receptors in cell-cell communication lists:
RTN4R: listed by ConnectomeDB2025; inferred from the human pair; PMID 30477585
RTN4RL1: listed by ConnectomeDB2025; inferred from the human pair; PMID 30477585
RTN4RL2: listed by ConnectomeDB2025; inferred from the human pair; PMID 30477585